Organism: Vaccinium macrocarpon
Source: MapMan bin assignment (PLAZA 5.0)

Genes assigned to this bin (8):
vmacro03354, vmacro05026, vmacro09765, vmacro09766, vmacro11680, vmacro15709, vmacro20464, vmacro22936

MapMan bin: Lipid metabolism > lipid trafficking > endoplasmic reticulum-plastid lipid transfer > phospholipid transverse translocation > ALA-ALIS flippase complex > regulatory component ALIS
Identifier: 5.8.2.1.1.2
Parent bin: Lipid metabolism > lipid trafficking > endoplasmic reticulum-plastid lipid transfer > phospholipid transverse translocation > ALA-ALIS flippase complex
